S-adenosylmethioninamine biosynthesis in Pseudomonas saponiphila

Class: Amine and polyamine biosynthesis. Proteins placed by automatic annotation (unreviewed entries).

Sub-pathway: S-adenosylmethioninamine from S-adenosyl-L-methionine
Step 1 of 1: adenosylmethionine decarboxylase (EC 4.1.1.50). Genes: speH (SAMN05216178_2501, A0A1H4MQ69)
  S-adenosyl-L-methionine + H(+) = S-adenosyl 3-(methylsulfanyl)propylamine + CO2 [RHEA:15981]
